Organism: Anthoceros agrestis
Source: MapMan bin assignment (PLAZA 5.0)

SRP (signal recognition particle) complex (8):
AagrBONN_evm.TU.Sc2ySwM_362.2360, AagrBONN_evm.TU.Sc2ySwM_368.576, AagrBONN_evm.TU.Sc2ySwM_368.3165, AagrBONN_evm.TU.Sc2ySwM_117.4068, AagrBONN_evm.TU.Sc2ySwM_228.1280, AagrBONN_evm.TU.Sc2ySwM_228.2619, AagrBONN_evm.TU.Sc2ySwM_344.4653, AagrBONN_evm.TU.Sc2ySwM_228.1186

SRP (signal recognition particle) receptor complex (3):
AagrBONN_evm.TU.Sc2ySwM_344.2608, AagrBONN_evm.TU.Sc2ySwM_344.3880, AagrBONN_evm.TU.Sc2ySwM_344.3882

Sec61 subcomplex (5):
AagrBONN_evm.TU.Sc2ySwM_117.2757, AagrBONN_evm.TU.Sc2ySwM_340.256, AagrBONN_evm.TU.Sc2ySwM_344.4988, AagrBONN_evm.TU.Sc2ySwM_344.4989, AagrBONN_evm.TU.Sc2ySwM_368.2779

Accessory component Sec62 (1):
AagrBONN_evm.TU.Sc2ySwM_228.3794

Accessory component Sec63 (1):
AagrBONN_evm.TU.Sc2ySwM_117.2502

Accessory component TPR7 (1):
AagrBONN_evm.TU.Sc2ySwM_228.1320

MapMan bin: Protein translocation > endoplasmic reticulum > co-translational insertion system
Identifier: 23.3.1
Parent bin: Protein translocation > endoplasmic reticulum
Child terms with annotated genes: Protein translocation > endoplasmic reticulum > co-translational insertion system > SRP (signal recognition particle) complex (8); Protein translocation > endoplasmic reticulum > co-translational insertion system > SRP (signal recognition particle) receptor complex (3); Protein translocation > endoplasmic reticulum > co-translational insertion system > Sec61 subcomplex (5); Protein translocation > endoplasmic reticulum > co-translational insertion system > accessory component Sec62 (1); Protein translocation > endoplasmic reticulum > co-translational insertion system > accessory component Sec63 (1); Protein translocation > endoplasmic reticulum > co-translational insertion system > accessory component TPR7 (1)
